Haecon_GEMv08 (haecon-GEM): Amino sugar and nucleotide sugar metabolism
Organism: Haemonchus contortus
27 reactions and 17 genes.

1. MAR03986
   2 chitin-component + H2O → chitobiose  (extracellular)
   Genes: V3C99_017758
   Evidence: PMID 17267599

2. chitobiose N-acetylglucosaminohydrolase
   chitobiose + H2O → 2 N-acetylglucosamine  (lysosome)
   Genes: V3C99_002335 or V3C99_014236 or V3C99_014237 or V3C99_016309
   Evidence: PMID 10481922, 2423070, 6219664, 758959

3. UDP-D-glucuronate carboxy-lyase (UDP-D-xylose-forming)
   H+ + UDP-glucuronate → CO2 + UDP-xylose  (endoplasmic reticulum)
   Genes: V3C99_006636
   Evidence: PMID 11877387

4. ATP:D-glucosamine 6-phosphotransferase
   ATP + glucosamine → ADP + glucosamine-6-phosphate + H+  (cytosol)
   Genes: V3C99_005245
   Evidence: PMID 16906315, 7061426, 7150652, 8717435

5. D-glucosamine-6-phosphate aminohydrolase (ketol isomerizing)
   glucosamine-6-phosphate + H2O → fructose-6-phosphate + H+ + NH3  (cytosol)
   Genes: V3C99_001028
   Evidence: PMID 10481053, 12965206, 14484386, 7577655

6. L-glutamine:D-fructose-6-phosphate isomerase (deaminating)
   fructose-6-phosphate + glutamine → glucosamine-6-phosphate + glutamate  (cytosol)
   Genes: V3C99_009819
   Evidence: PMID 10806197, 1247594

7. acetyl-CoA:D-glucosamine-6-phosphate N-acetyltransferase
   acetyl-CoA + glucosamine-6-phosphate → CoA + H+ + N-acetylglucosamine-6-phosphate  (cytosol)
   Genes: V3C99_013206 or V3C99_013207
   Evidence: PMID 10777580, 13428743, 2390284

8. N-Acetyl-D-glucosamine-6-phosphate amidohydrolase
   H2O + N-acetylglucosamine-6-phosphate → acetate + glucosamine-6-phosphate  (cytosol)
   Genes: V3C99_003090

9. MAR04631
   N-acetylglucosamine-6-phosphate → N-acetylglucosamine-1-phosphate  (cytosol)
   Genes: V3C99_008305
   Evidence: PMID 11004509, 1149741

10. MAR04158
   H+ + N-acetylglucosamine-1-phosphate + UTP → PPi + UDP-N-acetylglucosamine  (cytosol)
   Genes: V3C99_008668
   Evidence: PMID 6303311

11. UDP-N-acetyl-D-glucosamine 4-epimerase
   UDP-N-acetyl-D-galactosamine ⇌ UDP-N-acetylglucosamine  (cytosol)
   Genes: V3C99_004030
   Evidence: PMID 11841944, 2820646, 656081

12. N-acetylneuraminate,ferrocytochrome-b5:oxygen oxidoreductase (N-acetyl-hydroxylating)
   H+ + N-acetylneuraminate + NADH + O2 → H2O + NAD+ + neungc  (cytosol)
   Evidence: PMID 11522391, 12192086

13. CMP-N-acetylneuraminate,ferrocytochrome-b5:oxygen oxidoreductase (N-acetyl-hydroxylating)
   CMP-neuNGc + H2O + NAD+ → CMP-N-acetylneuraminate + H+ + NADH + O2  (cytosol)
   Evidence: PMID 11211935, 2249689, 8112313

14. MAR04534
   CMP-neuNGc + H2O + NADP+ → CMP-N-acetylneuraminate + H+ + NADPH + O2  (cytosol)
   Evidence: PMID 10052592, 1964451, 2249689

15. dTTP:alpha-D-glucose-1-phosphate thymidylyltransferase
   dTTP + glucose-1-phosphate + H+ → dTDP-glucose + PPi  (cytosol)

16. dTDPglucose 4,6-hydro-lyase
   dTDP-glucose → 4,6-dideoxy-4-oxo-dTDP-D-glucose + H2O  (cytosol)
   Genes: V3C99_019004

17. dTDP-4-dehydro-6-deoxy-alpha-D-glucose 3,5-epimerase
   4,6-dideoxy-4-oxo-dTDP-D-glucose → dTDP-4-dehydro-6-deoxy-L-mannose  (cytosol)

18. dTDP-beta-L-rhamnose:NADP+ 4-oxidoreductase
   dTDP-4-dehydro-6-deoxy-L-mannose + H+ + NADPH → dTDP-6-deoxy-L-mannose + NADP+  (cytosol)

19. dTDPglucose 4-epimerase
   dTDP-galactose ⇌ dTDP-glucose  (cytosol)
   Genes: V3C99_004030

20. MAR08366
   ATP + N-acetylgalactosamine → ADP + H+ + N-acetylgalactosamine-1-phosphate  (cytosol)

21. UTP:N-acetyl-alpha-D-galactosamine-1-phosphate uridylyltransferase
   H+ + N-acetylgalactosamine-1-phosphate + UTP → PPi + UDP-N-acetyl-D-galactosamine  (cytosol)

22. MAR08367
   ITP + N-acetylgalactosamine → H+ + IDP + N-acetylgalactosamine-1-phosphate  (cytosol)

23. MAR08372
   3-deoxy-D-glycero-D-galacto-2-nonulosonic acid-9-phosphate + H2O → 3-deoxy-D-glycero-D-galacto-2-nonulosonic acid + Pi  (cytosol)

24. chitobiose N-acetylglucosaminohydrolase
   chitin-component + H2O → N-acetylglucosamine  (cytosol)
   Genes: V3C99_017758

25. ATP:N-acetyl-D-glucosamine 6-phosphotransferase
   ATP + N-acetylglucosamine → ADP + H+ + N-acetylglucosamine-6-phosphate  (cytosol)
   Genes: V3C99_012448
   Evidence: PMID 10824116, 9523722

26. chitobiose N-acetylglucosaminohydrolase
   chitin-component + H2O → N-acetylglucosamine  (extracellular)
   Genes: V3C99_017758

27. UDP-D-glucuronate carboxy-lyase (UDP-D-xylose-forming)
   H+ + UDP-glucuronate → CO2 + UDP-xylose  (Golgi apparatus)
   Genes: V3C99_006636